Pathway: Thiamine metabolism - Komagataeibacter rhaeticus
KEGG pathway kre00730
Organism: Komagataeibacter rhaeticus (Prokaryotes > Bacteria > Alphaproteobacteria > Komagataeibacter)
Derived from the reference map by orthology, which does not show that the pathway is active here.
Class: Metabolism > Metabolism of cofactors and vitamins

Thiamine salvage pathway, HMP/HET => TMP (module M00899, complete in this genome):
Step 1: 5-(2-Hydroxyethyl)-4-methylthiazole => 4-Methyl-5-(2-phosphooxyethyl)thiazole. ATP + 5-(2-Hydroxyethyl)-4-methylthiazole <=> ADP + 4-Methyl-5-(2-phosphooxyethyl)thiazole (R04448, EC 2.7.1.50). Catalysed by hydroxyethylthiazole kinase: GWK63_04365.
Step 2: New starting compound: 4-Amino-5-hydroxymethyl-2-methylpyrimidine => 4-Amino-2-methyl-5-(phosphooxymethyl)pyrimidine. ATP + 4-Amino-5-hydroxymethyl-2-methylpyrimidine <=> ADP + 4-Amino-2-methyl-5-(phosphooxymethyl)pyrimidine (R03471, EC 2.7.1.49). Catalysed by hydroxymethylpyrimidine/phosphomethylpyrimidine kinase: thiD (GWK63_12680).
Step 3: 4-Amino-2-methyl-5-(phosphooxymethyl)pyrimidine => 4-Amino-5-hydroxymethyl-2-methylpyrimidine diphosphate. ATP + 4-Amino-2-methyl-5-(phosphooxymethyl)pyrimidine <=> ADP + 4-Amino-5-hydroxymethyl-2-methylpyrimidine diphosphate (R04509, EC 2.7.4.7). Catalysed by hydroxymethylpyrimidine/phosphomethylpyrimidine kinase: thiD.
Step 4: 4-Amino-5-hydroxymethyl-2-methylpyrimidine diphosphate + 4-Methyl-5-(2-phosphooxyethyl)thiazole => Thiamin monophosphate. 4-Amino-5-hydroxymethyl-2-methylpyrimidine diphosphate + 4-Methyl-5-(2-phosphooxyethyl)thiazole <=> Diphosphate + Thiamin monophosphate (R03223, EC 2.5.1.3). Catalysed by thiamine-phosphate pyrophosphorylase: thiE (GWK63_01415), GWK63_05150.

Thiamine biosynthesis, prokaryotes, AIR (+ DXP/glycine) => TMP/TPP (module M00895, partly present):
Step 1: Sulfur-carrier protein => Adenylyl-[sulfur-carrier protein]. Reaction R07459. No gene is listed for this step.
Step 2: Adenylyl-[sulfur-carrier protein] => Thiocarboxy-[sulfur-carrier protein]. Reaction R07461. No gene is listed for this step.
Step 3: New starting compound: Glycine => Iminoglycine. Glycine + Oxygen <=> Iminoglycine + Hydrogen peroxide (R07463, EC 1.4.3.19). Catalysed by glycine oxidase: GWK63_05135.
Step 4: 1-Deoxy-D-xylulose 5-phosphate + Iminoglycine + Thiocarboxy-[sulfur-carrier protein] => 2-[(2R,5Z)-2-Carboxy-4-methylthiazol-5(2H)-ylidene]ethyl phosphate. 1-Deoxy-D-xylulose 5-phosphate + Iminoglycine + Thiocarboxy-[sulfur-carrier protein] <=> 2-[(2R,5Z)-2-Carboxy-4-methylthiazol-5(2H)-ylidene]ethyl phosphate + Sulfur-carrier protein + 2 H2O (R10247, EC 2.8.1.10). Catalysed by thiazole synthase: GWK63_05145.
Step 5: 2-[(2R,5Z)-2-Carboxy-4-methylthiazol-5(2H)-ylidene]ethyl phosphate => 2-(2-Carboxy-4-methylthiazol-5-yl)ethyl phosphate. Reaction R09977. No gene is listed for this step.
Step 6: New starting compound: Aminoimidazole ribotide => 4-Amino-2-methyl-5-(phosphooxymethyl)pyrimidine. Aminoimidazole ribotide + S-Adenosyl-L-methionine <=> 4-Amino-2-methyl-5-(phosphooxymethyl)pyrimidine + 5'-Deoxyadenosine + L-Methionine + Formate + CO (R03472, EC 4.1.99.17). Catalysed by phosphomethylpyrimidine synthase: thiC (GWK63_00985).
Step 7: 4-Amino-2-methyl-5-(phosphooxymethyl)pyrimidine => 4-Amino-5-hydroxymethyl-2-methylpyrimidine diphosphate. Reaction R04509 (thiD), as in step 3 of module M00899.
Step 8: 4-Amino-5-hydroxymethyl-2-methylpyrimidine diphosphate + 2-(2-Carboxy-4-methylthiazol-5-yl)ethyl phosphate => Thiamin monophosphate. 4-Amino-5-hydroxymethyl-2-methylpyrimidine diphosphate + 2-(2-Carboxy-4-methylthiazol-5-yl)ethyl phosphate <=> Thiamin monophosphate + Diphosphate + CO2 (R10712, EC 2.5.1.3). Catalysed by thiamine-phosphate pyrophosphorylase: thiE, GWK63_05150.
Step 9: Thiamin monophosphate => Thiamin diphosphate. ATP + Thiamin monophosphate <=> ADP + Thiamin diphosphate (R00617, EC 2.7.4.16). Catalysed by thiamine-monophosphate kinase: thiL (GWK63_04325).

Further reactions:
Thiamin diphosphate => Thiamin triphosphate. Thiamin diphosphate + ADP <=> Thiamin triphosphate + AMP (R11319, EC 2.7.4.3). Catalysed by adenylate kinase: GWK63_11100.
Thiamine => 4-Amino-5-hydroxymethyl-2-methylpyrimidine + 5-(2-Hydroxyethyl)-4-methylthiazole. Thiamine + H2O <=> 4-Amino-5-hydroxymethyl-2-methylpyrimidine + 5-(2-Hydroxyethyl)-4-methylthiazole + H+ (R02133, EC 3.5.99.2). Catalysed by thiaminase (transcriptional activator TenA): tenA (GWK63_07895).
4-Amino-5-aminomethyl-2-methylpyrimidine => 4-Amino-5-hydroxymethyl-2-methylpyrimidine. 4-Amino-5-aminomethyl-2-methylpyrimidine + H2O <=> 4-Amino-5-hydroxymethyl-2-methylpyrimidine + Ammonia (R09993, EC 3.5.99.2). Catalysed by thiaminase (transcriptional activator TenA): tenA.
D-Glyceraldehyde 3-phosphate + Pyruvate => 1-Deoxy-D-xylulose 5-phosphate. Pyruvate + D-Glyceraldehyde 3-phosphate <=> 1-Deoxy-D-xylulose 5-phosphate + CO2 (R05636, EC 2.2.1.7). Catalysed by 1-deoxy-D-xylulose-5-phosphate synthase: dxs (GWK63_08985), dxs (GWK63_13045).
[Enzyme]-cysteine + L-Cysteine => [Enzyme]-S-sulfanylcysteine. [Enzyme]-cysteine + L-Cysteine <=> [Enzyme]-S-sulfanylcysteine + L-Alanine (R07460, EC 2.8.1.7). Catalysed by cysteine desulfurase: GWK63_02635, GWK63_02640.

Modules complete in this genome:
Thiamine salvage pathway, HMP/HET => TMP (M00899)
